2755382.3 (emmamglass/ProbioticsAndWomensHealth): Phenylpropanoid biosynthesis
Organism: Nocardia huaxiensis
4 reactions and 10 genes.
The model file names no subsystems; reactions are grouped by the subsystem or pathway that their identifiers have in BiGG, VMH, KEGG or MetaCyc, so a group may be only a fragment of its pathway.
Identifiers like now:GBF35_11770 are KEGG genes, often of other species, which seem to stand in for this genome's matching genes.

reaction | equation | compartment | EC | gene rule | PMID
Beta-D-Glucosyl-2-Coumarinate Glucohydrolase | beta-D-Glucosyl-2-coumarinate + H2O <-> beta-D-Glucose + 2-Coumarinate | cytosol | 3.2.1.21 | now:GBF35_11770 or nad:NCTC11293_05741 or nsr:NS506_04790 or nod:FOH10_14025 or nsr:NS506_03977 or mfol:DXT68_14260 or nad:NCTC11293_02181 | -
phenylacrylic acid decarboxylase | H+ + 4-Coumarate -> 4-Vinylphenol + CO2 | cytosol | 4.1.1.- | din:Selin_2041 | -
rxn02415 | Caffeate + H+ -> 3,4-Dihydroxystyrene + CO2 | cytosol | 4.1.1.- | din:Selin_2041 | -
S-Adenosyl-L-Methionine:Caffeoyl-Coa 3-O-Methyltransferase | 5-Hydroxyferuloyl-CoA + S-Adenosyl-L-methionine <-> Sinapoyl-CoA + S-Adenosyl-homocysteine + H+ | cytosol | 2.1.1.104 | rca:Rcas_1933 or mhd:Marky_1547 | -